Organism: Flammeovirga pectinis. Proteins placed by automatic annotation (unreviewed entries).

Member: molybdopterin molybdotransferase (EC 2.10.1.1). Genes: EI427_10265 (A0A3Q9FNA6)
  adenylyl-molybdopterin + molybdate = Mo-molybdopterin + AMP + H(+) [RHEA:35047]
Member: GTP 3',8-cyclase (EC 4.1.99.22). Genes: moaA (EI427_10390, A0A3S9P355)
  GTP + AH2 + S-adenosyl-L-methionine = (8S)-3',8-cyclo-7,8-dihydroguanosine 5'-triphosphate + 5'-deoxyadenosine + L-methionine + A + H(+) [RHEA:49576]
Member: cyclic pyranopterin monophosphate synthase (EC 4.6.1.17). Genes: moaC (EI427_10270, A0A3Q9FLV3)
  (8S)-3',8-cyclo-7,8-dihydroguanosine 5'-triphosphate = cyclic pyranopterin phosphate + diphosphate [RHEA:49580]

Pathway: molybdopterin biosynthesis (cofactor biosynthesis) in Flammeovirga pectinis.
